ecModel_batch (Yeast-Species-GEMs, ec_Saccharomyces_cerevisiae_GEM): Purine metabolism
Organism: Saccharomyces cerevisiae S288C
171 reactions and 64 genes.

1. 3',5'-cyclic-nucleotide phosphodiesterase (No1) (r_0034No1)
   3',5'-cyclic dAMP + H2O + 4.1459e-05 prot_P06776 => dAMP + H+  (cytoplasm)
   Genes: PDE2

2. 3',5'-cyclic-nucleotide phosphodiesterase (No1) (r_0035No1)
   3',5'-cyclic IMP + H2O + 4.1459e-05 prot_P06776 => H+ + IMP  (cytoplasm)
   Genes: PDE2

3. 5'-nucleotidase (IMP) (No1) (r_0077No1)
   H2O + IMP + 7.391e-07 prot_Q99312 => inosine + phosphate  (cytoplasm)
   Genes: ISN1

4. inosine phosphorylase (No1) (r_0951No1)
   inosine + phosphate + 2.3343e-06 prot_Q05788 => alpha-D-ribose 1-phosphate(2-) + hypoxanthine  (cytoplasm)
   Genes: PNP1

5. phosphopentomutase (arm) (arm_r_0907)
   alpha-D-ribose 1-phosphate(2-) => pmet_r_0907  (cytoplasm)
   Genes: PGM1 or PGM2 or PRM15

6. phosphopentomutase (No1) (r_0907No1)
   5.185e-07 prot_P33401 + pmet_r_0907 => ribose-5-phosphate  (cytoplasm)
   Genes: PGM1

7. phosphoribosylpyrophosphate synthetase (arm) (arm_r_0916)
   ATP + ribose-5-phosphate => pmet_r_0916  (cytoplasm)
   Genes: (PRS4 and PRS5) or (PRS2 and PRS5) or (PRS1 and PRS4) or (PRS1 and PRS2) or (PRS1 and PRS3)

8. phosphoribosylpyrophosphate synthetase (No1) (r_0916No1)
   pmet_r_0916 + 8.9318e-07 prot_P38063 + 8.9318e-07 prot_Q12265 => AMP + H+ + PRPP  (cytoplasm)
   Genes: PRS4 and PRS5

9. adenine phosphoribosyltransferase (arm) (arm_r_0139)
   adenine + PRPP => pmet_r_0139  (cytoplasm)
   Genes: APT2 or APT1

10. adenine phosphoribosyltransferase (No1) (r_0139No1)
   pmet_r_0139 + 2.2017e-05 prot_P36973 => AMP + diphosphate  (cytoplasm)
   Genes: APT2

11. adenine phosphoribosyltransferase (No2) (r_0139No2)
   pmet_r_0139 + 2.2017e-05 prot_P49435 => AMP + diphosphate  (cytoplasm)
   Genes: APT1

12. guanine phosphoribosyltransferase (No1) (r_0527No1)
   guanine + PRPP + 5.5556e-05 prot_Q04178 => diphosphate + GMP  (cytoplasm)
   Genes: HPT1

13. guanylate kinase (No1) (r_0528No1)
   ATP + GMP + 7.0502e-07 prot_P15454 => ADP + GDP  (cytoplasm)
   Genes: GUK1

14. guanylate kinase (GMP:dATP) (No1) (r_0529No1)
   dATP + GMP + 7.0502e-07 prot_P15454 => dADP + GDP  (cytoplasm)
   Genes: GUK1

15. nucleoside diphosphate kinase (No1) (r_0796No1)
   ATP + dADP + 1.3323e-07 prot_P36010 => ADP + dATP  (cytoplasm)
   Genes: YNK1

16. guanylate kinase (GMP:dATP) (reversible) (No1) (r_0529_REVNo1)
   dADP + GDP + 7.0502e-07 prot_P15454 => dATP + GMP  (cytoplasm)
   Genes: GUK1

17. hypoxanthine phosphoribosyltransferase (Hypoxanthine) (No1) (r_0562No1)
   hypoxanthine + PRPP + 0.00010684 prot_Q04178 => diphosphate + IMP  (cytoplasm)
   Genes: HPT1

18. adenylosuccinate synthase (No1) (r_0153No1)
   GTP + IMP + L-aspartate + 5.0505e-05 prot_P80210 => adenylo-succinate + GDP + 2 H+ + phosphate  (cytoplasm)
   Genes: ADE12

19. adenylosuccinate lyase (No1) (r_0152No1)
   adenylo-succinate + 0.00015964 prot_Q05911 => AMP + fumarate  (cytoplasm)
   Genes: ADE13

20. adenylosuccinate lyase (reversible) (No1) (r_0152_REVNo1)
   AMP + fumarate + 0.00015964 prot_Q05911 => adenylo-succinate  (cytoplasm)
   Genes: ADE13

21. IMP dehydrogenase (arm) (arm_r_0565)
   H2O + IMP + NAD => pmet_r_0565  (cytoplasm)
   Genes: IMD2 or IMD3 or IMD4

22. IMP dehydrogenase (No1) (r_0565No1)
   pmet_r_0565 + 0.0092593 prot_P38697 => H+ + NADH + xanthosine-5-phosphate  (cytoplasm)
   Genes: IMD2

23. GMP synthase (No1) (r_0514No1)
   ATP + H2O + L-glutamine + xanthosine-5-phosphate + 5.7605e-05 prot_P38625 => AMP + diphosphate + GMP + 2 H+ + L-glutamate  (cytoplasm)
   Genes: GUA1

24. IMP dehydrogenase (No2) (r_0565No2)
   pmet_r_0565 + 0.0092593 prot_P50095 => H+ + NADH + xanthosine-5-phosphate  (cytoplasm)
   Genes: IMD3

25. IMP dehydrogenase (No3) (r_0565No3)
   pmet_r_0565 + 0.0092593 prot_P50094 => H+ + NADH + xanthosine-5-phosphate  (cytoplasm)
   Genes: IMD4

26. inosine monophosphate cyclohydrolase (reversible) (arm) (arm_r_0570_REV)
   H2O + IMP => pmet_r_0570_REV  (cytoplasm)
   Genes: ADE16 or ADE17

27. inosine monophosphate cyclohydrolase (reversible) (No1) (r_0570_REVNo1)
   3.23e-05 prot_P54113 + pmet_r_0570_REV => phosphoribosyl-formamido-carboxamide  (cytoplasm)
   Genes: ADE16

28. inosine monophosphate cyclohydrolase (arm) (arm_r_0570)
   phosphoribosyl-formamido-carboxamide => pmet_r_0570  (cytoplasm)
   Genes: ADE16 or ADE17

29. inosine monophosphate cyclohydrolase (No1) (r_0570No1)
   pmet_r_0570 + 3.23e-05 prot_P54113 => H2O + IMP  (cytoplasm)
   Genes: ADE16

30. inosine monophosphate cyclohydrolase (No2) (r_0570No2)
   pmet_r_0570 + 3.23e-05 prot_P38009 => H2O + IMP  (cytoplasm)
   Genes: ADE17

31. phosphoribosylaminoimidazolecarboxamide formyltransferase (reversible) (arm) (arm_r_0912_REV)
   phosphoribosyl-formamido-carboxamide + THF => pmet_r_0912_REV  (cytoplasm)
   Genes: ADE16 or ADE17

32. phosphoribosylaminoimidazolecarboxamide formyltransferase (reversible) (No1) (r_0912_REVNo1)
   3.23e-05 prot_P54113 + pmet_r_0912_REV => 10-formyl-THF + AICAR  (cytoplasm)
   Genes: ADE16

33. glycinamide ribotide transformylase (No1) (r_0499No1)
   10-formyl-THF + 5-phospho-ribosyl-glycineamide + 3.7037e-05 prot_P04161 => 5'-phosphoribosyl-N-formylglycineamide + H+ + THF  (cytoplasm)
   Genes: ADE8

34. 5'-phosphoribosylformyl glycinamidine synthetase (No1) (r_0079No1)
   5'-phosphoribosyl-N-formylglycineamide + ATP + H2O + L-glutamine + 0.00078321 prot_P38972 => 5'-phosphoribosyl-N-formylglycineamidine + ADP + H+ + L-glutamate + phosphate  (cytoplasm)
   Genes: ADE6

35. phopshoribosylaminoimidazole synthetase (No1) (r_0855No1)
   5'-phosphoribosyl-N-formylglycineamidine + ATP + 3.9683e-05 prot_P07244 => 5'-phosphoribosyl-5-aminoimidazole + ADP + 2 H+ + phosphate  (cytoplasm)
   Genes: ADE57

36. phosphoribosylaminoimidazole-carboxylase (No1) (r_0911No1)
   5'-phosphoribosyl-5-aminoimidazole + ATP + CO2 + H2O + 6.9444e-06 prot_P21264 => ADP + H+ + phosphate + phosphoribosyl-carboxy-aminoimidazole  (cytoplasm)
   Genes: ADE2

37. phosphoribosyl amino imidazolesuccinocarbozamide synthetase (No1) (r_0908No1)
   ATP + L-aspartate + phosphoribosyl-carboxy-aminoimidazole + 3.5879e-06 prot_P27616 => 5'-phosphoribosyl-4-(N-succinocarboxamide)-5-aminoimidazole + ADP + H+ + phosphate  (cytoplasm)
   Genes: ADE1

38. adenylosuccinate lyase (AICAR) (No1) (r_0151No1)
   5'-phosphoribosyl-4-(N-succinocarboxamide)-5-aminoimidazole + 0.00015964 prot_Q05911 => AICAR + fumarate  (cytoplasm)
   Genes: ADE13

39. phosphoribosylaminoimidazolecarboxamide formyltransferase (arm) (arm_r_0912)
   10-formyl-THF + AICAR => pmet_r_0912  (cytoplasm)
   Genes: ADE16 or ADE17

40. phosphoribosylaminoimidazolecarboxamide formyltransferase (No1) (r_0912No1)
   3.23e-05 prot_P54113 + pmet_r_0912 => phosphoribosyl-formamido-carboxamide + THF  (cytoplasm)
   Genes: ADE16

41. phosphoribosylaminoimidazolecarboxamide formyltransferase (No2) (r_0912No2)
   3.23e-05 prot_P38009 + pmet_r_0912 => phosphoribosyl-formamido-carboxamide + THF  (cytoplasm)
   Genes: ADE17

42. phosphoribosylaminoimidazolecarboxamide formyltransferase (reversible) (No2) (r_0912_REVNo2)
   3.23e-05 prot_P38009 + pmet_r_0912_REV => 10-formyl-THF + AICAR  (cytoplasm)
   Genes: ADE17

43. inosine monophosphate cyclohydrolase (reversible) (No2) (r_0570_REVNo2)
   3.23e-05 prot_P38009 + pmet_r_0570_REV => phosphoribosyl-formamido-carboxamide  (cytoplasm)
   Genes: ADE17

44. phosphoribosylpyrophosphate amidotransferase (No1) (r_0915No1)
   H2O + L-glutamine + PRPP + 0.0023148 prot_P04046 => 5-phosphoribosylamine + diphosphate + L-glutamate  (cytoplasm)
   Genes: ADE4

45. phosphoribosylglycinamidine synthetase (No1) (r_0914No1)
   5-phosphoribosylamine + ATP + L-glycine + 3.9683e-05 prot_P07244 => 5-phospho-ribosyl-glycineamide + ADP + H+ + phosphate  (cytoplasm)
   Genes: ADE57

46. phosphoribosylpyrophosphate synthetase (No2) (r_0916No2)
   pmet_r_0916 + 8.9318e-07 prot_Q12265 + 8.9318e-07 prot_P38620 => AMP + H+ + PRPP  (cytoplasm)
   Genes: PRS2 and PRS5

47. phosphoribosylpyrophosphate synthetase (No3) (r_0916No3)
   pmet_r_0916 + 8.9318e-07 prot_P38063 + 8.9318e-07 prot_P32895 => AMP + H+ + PRPP  (cytoplasm)
   Genes: PRS1 and PRS4

48. phosphoribosylpyrophosphate synthetase (No4) (r_0916No4)
   pmet_r_0916 + 8.9318e-07 prot_P38620 + 8.9318e-07 prot_P32895 => AMP + H+ + PRPP  (cytoplasm)
   Genes: PRS1 and PRS2

49. phosphoribosylpyrophosphate synthetase (No5) (r_0916No5)
   pmet_r_0916 + 8.9318e-07 prot_P32895 + 8.9318e-07 prot_P38689 => AMP + H+ + PRPP  (cytoplasm)
   Genes: PRS1 and PRS3

50. phosphopentomutase (reversible) (arm) (arm_r_0907_REV)
   ribose-5-phosphate => pmet_r_0907_REV  (cytoplasm)
   Genes: PGM1 or PGM2 or PRM15

51. phosphopentomutase (reversible) (No1) (r_0907_REVNo1)
   5.185e-07 prot_P33401 + pmet_r_0907_REV => alpha-D-ribose 1-phosphate(2-)  (cytoplasm)
   Genes: PGM1

52. guanosine phosphorylase (reversible) (No1) (r_0949_REVNo1)
   alpha-D-ribose 1-phosphate(2-) + guanine + 1.7581e-06 prot_Q05788 => guanosine + phosphate  (cytoplasm)
   Genes: PNP1

53. guanosine phosphorylase (No1) (r_0949No1)
   guanosine + phosphate + 4.7081e-06 prot_Q05788 => alpha-D-ribose 1-phosphate(2-) + guanine  (cytoplasm)
   Genes: PNP1

54. inosine phosphorylase (reversible) (No1) (r_0951_REVNo1)
   alpha-D-ribose 1-phosphate(2-) + hypoxanthine + 2.1872e-06 prot_Q05788 => inosine + phosphate  (cytoplasm)
   Genes: PNP1

55. guanine deaminase (arm) (arm_r_0526)
   guanine + H+ + H2O => pmet_r_0526  (cytoplasm)
   Genes: GUD1 or ADY3

56. guanine deaminase (No1) (r_0526No1)
   pmet_r_0526 + 4.2801e-07 prot_Q07729 => 9H-xanthine + ammonium  (cytoplasm)
   Genes: GUD1

57. guanine deaminase (No2) (r_0526No2)
   pmet_r_0526 + 4.2801e-07 prot_Q07732 => 9H-xanthine + ammonium  (cytoplasm)
   Genes: ADY3

58. phosphopentomutase (reversible) (No2) (r_0907_REVNo2)
   5.185e-07 prot_P37012 + pmet_r_0907_REV => alpha-D-ribose 1-phosphate(2-)  (cytoplasm)
   Genes: PGM2

59. phosphopentomutase (reversible) (No3) (r_0907_REVNo3)
   1.6057e-06 prot_Q03262 + pmet_r_0907_REV => alpha-D-ribose 1-phosphate(2-)  (cytoplasm)
   Genes: PRM15

60. phosphopentomutase (No2) (r_0907No2)
   5.185e-07 prot_P37012 + pmet_r_0907 => ribose-5-phosphate  (cytoplasm)
   Genes: PGM2

61. phosphopentomutase (No3) (r_0907No3)
   pmet_r_0907 + 1.6057e-06 prot_Q03262 => ribose-5-phosphate  (cytoplasm)
   Genes: PRM15

62. 3',5'-cyclic-nucleotide phosphodiesterase (No1) (r_0036No1)
   3',5'-cyclic GMP + H2O + 4.1459e-05 prot_P06776 => GMP + H+  (cytoplasm)
   Genes: PDE2

63. 3',5'-cyclic-nucleotide phosphodiesterase (No1) (r_0037No1)
   3',5'-cyclic CMP + H2O + 4.1459e-05 prot_P06776 => CMP + H+  (cytoplasm)
   Genes: PDE2

64. adenine deaminase (No1) (r_0138No1)
   adenine + H+ + H2O + 5.0505e-05 prot_P53909 => ammonium + hypoxanthine  (cytoplasm)
   Genes: AAH1

65. adenosine deaminase (No1) (r_0140No1)
   adenosine + H+ + H2O + 5.0505e-05 prot_P53909 => ammonium + inosine  (cytoplasm)
   Genes: AAH1

66. adenosine kinase (No1) (r_0142No1)
   adenosine + ATP + 1.0893e-05 prot_P47143 => ADP + AMP + H+  (cytoplasm)
   Genes: ADO1

67. adenosine monophosphate deaminase (No1) (r_0143No1)
   AMP + H+ + H2O + 5.8492e-07 prot_P15274 => ammonium + IMP  (cytoplasm)
   Genes: AMD1

68. adenylate cyclase (No1) (r_0147No1)
   ATP + 8.1699e-06 prot_P08678 => 3',5'-cyclic AMP + diphosphate  (cytoplasm)
   Genes: CYR1

69. 3',5'-cyclic-nucleotide phosphodiesterase (arm) (arm_r_0033)
   3',5'-cyclic AMP + H2O => pmet_r_0033  (cytoplasm)
   Genes: PDE1 or PDE2

70. 3',5'-cyclic-nucleotide phosphodiesterase (No1) (r_0033No1)
   pmet_r_0033 + 1.3228e-05 prot_P22434 => AMP + H+  (cytoplasm)
   Genes: PDE1

71. 3',5'-cyclic-nucleotide phosphodiesterase (No2) (r_0033No2)
   pmet_r_0033 + 4.1459e-05 prot_P06776 => AMP + H+  (cytoplasm)
   Genes: PDE2

72. adenylate kinase (arm) (arm_r_0148)
   AMP + ATP => pmet_r_0148  (cytoplasm)
   Genes: FAP7 or ADK1

73. adenylate kinase (No1) (r_0148No1)
   pmet_r_0148 + 5.5556e-06 prot_Q12055 => 2 ADP  (cytoplasm)
   Genes: FAP7

74. adenylate kinase (No2) (r_0148No2)
   pmet_r_0148 + 5.5556e-06 prot_P07170 => 2 ADP  (cytoplasm)
   Genes: ADK1

75. adenylate kinase (No1) (r_0149No1)
   AMP [mitochondrion] + ATP [mitochondrion] + 2.3742e-06 prot_P26364 [cytoplasm] => 2 ADP [mitochondrion]
   Genes: ADK2

76. adenylate kinase (GTP) (No1) (r_0150No1)
   AMP [mitochondrion] + GTP [mitochondrion] + 2.3742e-06 prot_P26364 [cytoplasm] => ADP [mitochondrion] + GDP [mitochondrion]
   Genes: ADK2

77. ATP adenylyltransferase (arm) (arm_r_0222)
   ADP + ATP + H+ => pmet_r_0222  (cytoplasm)
   Genes: APA1 or APA2

78. ATP adenylyltransferase (No1) (r_0222No1)
   pmet_r_0222 + 2.8935e-06 prot_P16550 => P(1),P(4)-bis(5'-adenosyl) tetraphosphate + phosphate  (cytoplasm)
   Genes: APA1

79. Ap4A hydrolase (No1) (r_0204No1)
   H2O + P(1),P(4)-bis(5'-adenosyl) tetraphosphate + 0.00040404 prot_P49775 => 2 ADP + 2 H+  (cytoplasm)
   Genes: HNT2

80. ATP adenylyltransferase (No2) (r_0222No2)
   pmet_r_0222 + 2.8935e-06 prot_P22108 => P(1),P(4)-bis(5'-adenosyl) tetraphosphate + phosphate  (cytoplasm)
   Genes: APA2

81. ATP adenylyltransferase (arm) (arm_r_0223)
   ADP + GTP + H+ => pmet_r_0223  (cytoplasm)
   Genes: APA1 or APA2

82. ATP adenylyltransferase (No1) (r_0223No1)
   2.8935e-06 prot_P16550 + pmet_r_0223 => P1-(5'-adenosyl),P4-(5'-guanosyl) tetraphosphate + phosphate  (cytoplasm)
   Genes: APA1

83. ATP adenylyltransferase (No2) (r_0223No2)
   2.8935e-06 prot_P22108 + pmet_r_0223 => P1-(5'-adenosyl),P4-(5'-guanosyl) tetraphosphate + phosphate  (cytoplasm)
   Genes: APA2

84. ATP adenylyltransferase (arm) (arm_r_0224)
   GDP + GTP + H+ => pmet_r_0224  (cytoplasm)
   Genes: APA1 or APA2

85. ATP adenylyltransferase (No1) (r_0224No1)
   2.8935e-06 prot_P16550 + pmet_r_0224 => P(1),P(4)-bis(5'-guanosyl) tetraphosphate + phosphate  (cytoplasm)
   Genes: APA1

86. ATP adenylyltransferase (No2) (r_0224No2)
   2.8935e-06 prot_P22108 + pmet_r_0224 => P(1),P(4)-bis(5'-guanosyl) tetraphosphate + phosphate  (cytoplasm)
   Genes: APA2

87. ATPase, cytosolic (arm) (arm_r_0227)
   ATP + H2O => pmet_r_0227  (cytoplasm)
   Genes: (PMP1 and PMP2 and PMA1) or (PMP1 and PMP2 and PMA2) or YND1

88. ATPase, cytosolic (No1) (r_0227No1)
   pmet_r_0227 [cytoplasm] + 9.2593e-05 prot_P05030 [cytoplasm] + 9.2593e-05 prot_P32903 [cytoplasm] + 9.2593e-05 prot_P40975 [cytoplasm] => ADP [cytoplasm] + H+ [extracellular] + phosphate [cytoplasm]
   Genes: PMP1 and PMP2 and PMA1

89. ATPase, cytosolic (No2) (r_0227No2)
   pmet_r_0227 [cytoplasm] + 9.2593e-05 prot_P32903 [cytoplasm] + 9.2593e-05 prot_P40975 [cytoplasm] + 9.2593e-05 prot_P19657 [cytoplasm] => ADP [cytoplasm] + H+ [extracellular] + phosphate [cytoplasm]
   Genes: PMP1 and PMP2 and PMA2

90. ATPase, cytosolic (No3) (r_0227No3)
   pmet_r_0227 [cytoplasm] + 3.23e-07 prot_P40009 [cytoplasm] => ADP [cytoplasm] + H+ [extracellular] + phosphate [cytoplasm]
   Genes: YND1

91. deoxyadenosine deaminase (No1) (r_0328No1)
   2'-deoxyadenosine + H+ + H2O + 5.0505e-05 prot_P53909 => 2'-deoxyinosine + ammonium  (cytoplasm)
   Genes: AAH1

92. nucleoside diphosphatase (No1) (r_0788No1)
   ADP + H2O + 3.5935e-06 prot_P40009 => AMP + H+ + phosphate  (cytoplasm)
   Genes: YND1

93. nucleoside diphosphatase (No1) (r_0789No1)
   GDP + H2O + 2.6787e-06 prot_P40009 => GMP + H+ + phosphate  (cytoplasm)
   Genes: YND1

94. nucleoside diphosphatase (No1) (r_0790No1)
   H2O + UDP + 3.4336e-06 prot_P40009 => H+ + phosphate + UMP  (cytoplasm)
   Genes: YND1

95. nucleoside diphosphate kinase (No1) (r_0799No1)
   ATP + dTDP + 2.0886e-05 prot_P36010 => ADP + dTTP  (cytoplasm)
   Genes: YNK1

96. nucleoside diphosphate kinase (No1) (r_0800No1)
   ATP + GDP + 1.3323e-07 prot_P36010 => ADP + GTP  (cytoplasm)
   Genes: YNK1

97. nucleoside triphosphatase (arm) (arm_r_0804)
   GTP + H2O => pmet_r_0804  (cytoplasm)
   Genes: FUN12 or YND1 or VPS1 or DNM1

98. nucleoside triphosphatase (No1) (r_0804No1)
   pmet_r_0804 + 1.8519e-07 prot_P39730 => GDP + H+ + phosphate  (cytoplasm)
   Genes: FUN12

99. nucleoside triphosphatase (No2) (r_0804No2)
   3.4336e-06 prot_P40009 + pmet_r_0804 => GDP + H+ + phosphate  (cytoplasm)
   Genes: YND1

100. nucleoside triphosphatase (No3) (r_0804No3)
   pmet_r_0804 + 3.4336e-06 prot_P21576 => GDP + H+ + phosphate  (cytoplasm)
   Genes: VPS1

101. nucleoside triphosphatase (No4) (r_0804No4)
   pmet_r_0804 + 8.9606e-05 prot_P54861 => GDP + H+ + phosphate  (cytoplasm)
   Genes: DNM1

102. nucleoside-diphosphate kinase (ATP:UDP) (No1) (r_0811No1)
   ATP + UDP + 1.3323e-07 prot_P36010 => ADP + UTP  (cytoplasm)
   Genes: YNK1

103. nucleoside triphosphatase (No1) (r_0805No1)
   H2O + UTP + 2.6864e-06 prot_P40009 => H+ + phosphate + UDP  (cytoplasm)
   Genes: YND1

104. purine-nucleoside phosphorylase (No1) (r_0943No1)
   nicotinamide ribose + phosphate + 4.9603e-06 prot_Q07938 + 4.9603e-06 prot_Q04179 + 4.9603e-06 prot_Q05788 => alpha-D-ribose 1-phosphate(2-) + H+ + nicotinamide  (cytoplasm)
   Genes: URH1 and MEU1 and PNP1

105. pyruvate kinase (arm) (arm_r_0962)
   ADP + H+ + phosphoenolpyruvate => pmet_r_0962  (cytoplasm)
   Genes: CDC19 or PYK2

106. pyruvate kinase (No1) (r_0962No1)
   pmet_r_0962 + 1.1973e-06 prot_P00549 => ATP + pyruvate  (cytoplasm)
   Genes: CDC19

107. pyruvate kinase (No2) (r_0962No2)
   pmet_r_0962 + 1.1973e-06 prot_P52489 => ATP + pyruvate  (cytoplasm)
   Genes: PYK2

108. ribonucleotide reductase (arm) (arm_r_0974)
   ADP + TRX1 => pmet_r_0974  (cytoplasm)
   Genes: RNR1 or RNR4 or RNR3 or RNR2

109. ribonucleotide reductase (No1) (r_0974No1)
   pmet_r_0974 + 0.00095785 prot_P21524 => dADP + H2O + TRX1 disulphide  (cytoplasm)
   Genes: RNR1

110. ribonucleotide reductase (No2) (r_0974No2)
   pmet_r_0974 + 0.00095785 prot_P49723 => dADP + H2O + TRX1 disulphide  (cytoplasm)
   Genes: RNR4

111. ribonucleotide reductase (No3) (r_0974No3)
   pmet_r_0974 + 0.00095785 prot_P21672 => dADP + H2O + TRX1 disulphide  (cytoplasm)
   Genes: RNR3

112. ribonucleotide reductase (No4) (r_0974No4)
   pmet_r_0974 + 0.00095785 prot_P09938 => dADP + H2O + TRX1 disulphide  (cytoplasm)
   Genes: RNR2

113. ribonucleotide reductase (arm) (arm_r_0975)
   ADP + TRX1 => pmet_r_0975  (nucleus)
   Genes: RNR1 or RNR4 or RNR3 or RNR2

114. ribonucleotide reductase (No1) (r_0975No1)
   0.00095785 prot_P21524 [cytoplasm] + pmet_r_0975 [nucleus] => dADP [nucleus] + H2O [nucleus] + TRX1 disulphide [nucleus]
   Genes: RNR1

115. ribonucleotide reductase (No2) (r_0975No2)
   0.00095785 prot_P49723 [cytoplasm] + pmet_r_0975 [nucleus] => dADP [nucleus] + H2O [nucleus] + TRX1 disulphide [nucleus]
   Genes: RNR4

116. ribonucleotide reductase (No3) (r_0975No3)
   0.00095785 prot_P21672 [cytoplasm] + pmet_r_0975 [nucleus] => dADP [nucleus] + H2O [nucleus] + TRX1 disulphide [nucleus]
   Genes: RNR3

117. ribonucleotide reductase (No4) (r_0975No4)
   0.00095785 prot_P09938 [cytoplasm] + pmet_r_0975 [nucleus] => dADP [nucleus] + H2O [nucleus] + TRX1 disulphide [nucleus]
   Genes: RNR2

118. ribonucleotide reductase (arm) (arm_r_0977)
   CDP + TRX1 => pmet_r_0977  (nucleus)
   Genes: RNR1 or RNR4 or RNR3 or RNR2

119. ribonucleotide reductase (No1) (r_0977No1)
   0.00095785 prot_P21524 [cytoplasm] + pmet_r_0977 [nucleus] => dCDP [nucleus] + H2O [nucleus] + TRX1 disulphide [nucleus]
   Genes: RNR1

120. ribonucleotide reductase (No2) (r_0977No2)
   0.00095785 prot_P49723 [cytoplasm] + pmet_r_0977 [nucleus] => dCDP [nucleus] + H2O [nucleus] + TRX1 disulphide [nucleus]
   Genes: RNR4

121. ribonucleotide reductase (No3) (r_0977No3)
   0.00095785 prot_P21672 [cytoplasm] + pmet_r_0977 [nucleus] => dCDP [nucleus] + H2O [nucleus] + TRX1 disulphide [nucleus]
   Genes: RNR3

122. ribonucleotide reductase (No4) (r_0977No4)
   0.00095785 prot_P09938 [cytoplasm] + pmet_r_0977 [nucleus] => dCDP [nucleus] + H2O [nucleus] + TRX1 disulphide [nucleus]
   Genes: RNR2

123. ribonucleotide reductase (arm) (arm_r_0978)
   GDP + TRX1 => pmet_r_0978  (cytoplasm)
   Genes: RNR1 or RNR4 or RNR3 or RNR2

124. ribonucleotide reductase (No1) (r_0978No1)
   0.00095785 prot_P21524 + pmet_r_0978 => dGDP + H2O + TRX1 disulphide  (cytoplasm)
   Genes: RNR1

125. nucleoside diphosphate kinase (No1) (r_0798No1)
   ATP + dGDP + 1.3323e-07 prot_P36010 => ADP + dGTP  (cytoplasm)
   Genes: YNK1

126. deoxyguanylate kinase (dGMP:ATP) (reversible) (No1) (r_0330_REVNo1)
   ADP + dGDP + 7.0502e-07 prot_P15454 => ATP + dGMP  (cytoplasm)
   Genes: GUK1

127. deoxyguanylate kinase (dGMP:ATP) (No1) (r_0330No1)
   ATP + dGMP + 3.0864e-06 prot_P15454 => ADP + dGDP  (cytoplasm)
   Genes: GUK1

128. ribonucleotide reductase (No2) (r_0978No2)
   0.00095785 prot_P49723 + pmet_r_0978 => dGDP + H2O + TRX1 disulphide  (cytoplasm)
   Genes: RNR4

129. ribonucleotide reductase (No3) (r_0978No3)
   0.00095785 prot_P21672 + pmet_r_0978 => dGDP + H2O + TRX1 disulphide  (cytoplasm)
   Genes: RNR3

130. ribonucleotide reductase (No4) (r_0978No4)
   0.00095785 prot_P09938 + pmet_r_0978 => dGDP + H2O + TRX1 disulphide  (cytoplasm)
   Genes: RNR2

131. ribonucleotide reductase (arm) (arm_r_0979)
   GDP + TRX1 => pmet_r_0979  (nucleus)
   Genes: RNR1 or RNR4 or RNR3 or RNR2

132. ribonucleotide reductase (No1) (r_0979No1)
   0.00095785 prot_P21524 [cytoplasm] + pmet_r_0979 [nucleus] => dGDP [nucleus] + H2O [nucleus] + TRX1 disulphide [nucleus]
   Genes: RNR1

133. ribonucleotide reductase (No2) (r_0979No2)
   0.00095785 prot_P49723 [cytoplasm] + pmet_r_0979 [nucleus] => dGDP [nucleus] + H2O [nucleus] + TRX1 disulphide [nucleus]
   Genes: RNR4

134. ribonucleotide reductase (No3) (r_0979No3)
   0.00095785 prot_P21672 [cytoplasm] + pmet_r_0979 [nucleus] => dGDP [nucleus] + H2O [nucleus] + TRX1 disulphide [nucleus]
   Genes: RNR3

135. ribonucleotide reductase (No4) (r_0979No4)
   0.00095785 prot_P09938 [cytoplasm] + pmet_r_0979 [nucleus] => dGDP [nucleus] + H2O [nucleus] + TRX1 disulphide [nucleus]
   Genes: RNR2

136. sulfate adenylyltransferase (No1) (r_1025No1)
   ATP + H+ + sulphate + 0.00018643 prot_P08536 => 5'-adenylyl sulfate + diphosphate  (cytoplasm)
   Genes: MET3

137. adenylyl-sulfate kinase (No1) (r_0154No1)
   5'-adenylyl sulfate + ATP + 6.3131e-05 prot_Q02196 => 3'-phospho-5'-adenylyl sulfate + ADP + H+  (cytoplasm)
   Genes: MET14

138. sulfate adenylyltransferase (ADP) (arm) (arm_r_1026)
   ADP + H+ + sulphate => pmet_r_1026  (cytoplasm)
   Genes: APA1 or APA2

139. sulfate adenylyltransferase (ADP) (No1) (r_1026No1)
   2.8935e-06 prot_P16550 + pmet_r_1026 => 5'-adenylyl sulfate + phosphate  (cytoplasm)
   Genes: APA1

140. sulfate adenylyltransferase (ADP) (No2) (r_1026No2)
   2.8935e-06 prot_P22108 + pmet_r_1026 => 5'-adenylyl sulfate + phosphate  (cytoplasm)
   Genes: APA2

141. adenylate kinase (GTP) (reversible) (No1) (r_0150_REVNo1)
   ADP [mitochondrion] + GDP [mitochondrion] + 2.3742e-06 prot_P26364 [cytoplasm] => AMP [mitochondrion] + GTP [mitochondrion]
   Genes: ADK2

142. Ap4A hydrolase (reversible) (No1) (r_0204_REVNo1)
   2 ADP + 2 H+ + 0.00040404 prot_P49775 => H2O + P(1),P(4)-bis(5'-adenosyl) tetraphosphate  (cytoplasm)
   Genes: HNT2

143. allantoate amidinohydrolase (No1) (r_0189No1)
   allantoate + H2O + 3.7037e-07 prot_P25335 => urea + ureidoglycolic acid  (cytoplasm)
   Genes: DAL2

144. allantoate amidinohydrolase (reversible) (No1) (r_0189_REVNo1)
   urea + ureidoglycolic acid + 3.7037e-07 prot_P25335 => allantoate + H2O  (cytoplasm)
   Genes: DAL2

145. allantoinase, reaction (reversible) (No1) (r_0190_REVNo1)
   allantoate + H+ + 6.6138e-07 prot_P32375 => allantoin + H2O  (cytoplasm)
   Genes: DAL1

146. allantoinase, reaction (No1) (r_0190No1)
   allantoin + H2O + 6.6138e-07 prot_P32375 => allantoate + H+  (cytoplasm)
   Genes: DAL1

147. ureidoglycolate hydrolase (No1) (r_1076No1)
   2 H+ + H2O + ureidoglycolic acid + 0.015432 prot_P32459 => 2 ammonium + CO2 + glyoxylate  (cytoplasm)
   Genes: DAL3

148. nucleoside diphosphatase (No1) (r_0792No1)
   CDP + H2O + 9.201e-08 prot_P40009 => CMP + H+ + phosphate  (cytoplasm)
   Genes: YND1

149. nucleoside diphosphatase (No1) (r_0793No1)
   H2O + IDP + 3.4766e-06 prot_P40009 => H+ + IMP + phosphate  (cytoplasm)
   Genes: YND1

150. nucleoside diphosphate kinase (No1) (r_0795No1)
   ATP + CDP + 1.3323e-07 prot_P36010 => ADP + CTP  (cytoplasm)
   Genes: YNK1

151. nucleoside triphosphatase (No1) (r_0806No1)
   CTP + H2O + 9.201e-08 prot_P40009 => CDP + H+ + phosphate  (cytoplasm)
   Genes: YND1

152. ribonucleotide reductase (arm) (arm_r_0976)
   CDP + TRX1 => pmet_r_0976  (cytoplasm)
   Genes: RNR1 or RNR4 or RNR3 or RNR2

153. ribonucleotide reductase (No1) (r_0976No1)
   0.00095785 prot_P21524 + pmet_r_0976 => dCDP + H2O + TRX1 disulphide  (cytoplasm)
   Genes: RNR1

154. nucleoside diphosphate kinase (No1) (r_0797No1)
   ATP + dCDP + 1.3323e-07 prot_P36010 => ADP + dCTP  (cytoplasm)
   Genes: YNK1

155. ribonucleotide reductase (No2) (r_0976No2)
   0.00095785 prot_P49723 + pmet_r_0976 => dCDP + H2O + TRX1 disulphide  (cytoplasm)
   Genes: RNR4

156. ribonucleotide reductase (No3) (r_0976No3)
   0.00095785 prot_P21672 + pmet_r_0976 => dCDP + H2O + TRX1 disulphide  (cytoplasm)
   Genes: RNR3

157. ribonucleotide reductase (No4) (r_0976No4)
   0.00095785 prot_P09938 + pmet_r_0976 => dCDP + H2O + TRX1 disulphide  (cytoplasm)
   Genes: RNR2

158. nucleoside diphosphate kinase (No1) (r_0801No1)
   ATP + IDP + 1.3323e-07 prot_P36010 => ADP + ITP  (cytoplasm)
   Genes: YNK1

159. nucleoside triphosphatase (No1) (r_0807No1)
   H2O + ITP + 2.638e-06 prot_P40009 => H+ + IDP + phosphate  (cytoplasm)
   Genes: YND1

160. nucleoside diphosphate kinase (No1) (r_0802No1)
   ATP + dIDP + 1.3323e-07 prot_P36010 => ADP + dITP  (cytoplasm)
   Genes: YNK1

161. nucleoside diphosphate kinase (reversible) (No1) (r_0802_REVNo1)
   ADP + dITP + 2.0886e-05 prot_P36010 => ATP + dIDP  (cytoplasm)
   Genes: YNK1

162. nucleoside diphosphate kinase (No1) (r_0803No1)
   ATP + dUDP + 1.3323e-07 prot_P36010 => ADP + dUTP  (cytoplasm)
   Genes: YNK1

163. nucleoside diphosphate kinase (reversible) (No1) (r_0803_REVNo1)
   ADP + dUTP + 2.0886e-05 prot_P36010 => ATP + dUDP  (cytoplasm)
   Genes: YNK1

164. phosphoglucomutase (arm) (arm_r_0888)
   D-glucose 6-phosphate => pmet_r_0888  (cytoplasm)
   Genes: PGM1 or PGM2

165. phosphoglucomutase (No1) (r_0888No1)
   pmet_r_0888 + 5.185e-07 prot_P33401 => D-glucose 1-phosphate  (cytoplasm)
   Genes: PGM1

166. phosphoglucomutase (reversible) (arm) (arm_r_0888_REV)
   D-glucose 1-phosphate => pmet_r_0888_REV  (cytoplasm)
   Genes: PGM1 or PGM2

167. phosphoglucomutase (reversible) (No1) (r_0888_REVNo1)
   5.185e-07 prot_P33401 + pmet_r_0888_REV => D-glucose 6-phosphate  (cytoplasm)
   Genes: PGM1

168. phosphoglucomutase (reversible) (No2) (r_0888_REVNo2)
   5.185e-07 prot_P37012 + pmet_r_0888_REV => D-glucose 6-phosphate  (cytoplasm)
   Genes: PGM2

169. phosphoglucomutase (No2) (r_0888No2)
   pmet_r_0888 + 5.185e-07 prot_P37012 => D-glucose 1-phosphate  (cytoplasm)
   Genes: PGM2

170. guanosine phosphorylase (No1) (r_0950No1)
   guanosine [mitochondrion] + phosphate [mitochondrion] + 4.7081e-06 prot_Q05788 [cytoplasm] => alpha-D-ribose 1-phosphate(2-) [mitochondrion] + guanine [mitochondrion]
   Genes: PNP1

171. guanosine phosphorylase (reversible) (No1) (r_0950_REVNo1)
   alpha-D-ribose 1-phosphate(2-) [mitochondrion] + guanine [mitochondrion] + 1.7581e-06 prot_Q05788 [cytoplasm] => guanosine [mitochondrion] + phosphate [mitochondrion]
   Genes: PNP1